Pantothenate and CoA biosynthesis - Halopseudomonas sp. SMJS2
KEGG pathway hasm00770
Organism: Halopseudomonas sp. SMJS2 (Prokaryotes > Bacteria > other Gammaproteobacteria > Halopseudomonas)
The steps and any description are KEGG's general ones. This genome's genes are matched to them by orthology.
Class: Metabolism > Metabolism of cofactors and vitamins

Reactions:
* 3-Methyl-2-oxobutanoic acid => 2-Dehydropantoate. 5,10-Methylenetetrahydrofolate + 3-Methyl-2-oxobutanoic acid + H2O <=> Tetrahydrofolate + 2-Dehydropantoate (R01226, EC 2.1.2.11). Catalysed by 3-methyl-2-oxobutanoate hydroxymethyltransferase: panB (QAO71_02220).
* D-4'-Phosphopantothenate => (R)-4'-Phosphopantothenoyl-L-cysteine. CTP + D-4'-Phosphopantothenate + L-Cysteine <=> CMP + Diphosphate + (R)-4'-Phosphopantothenoyl-L-cysteine (R04231, EC 6.3.2.5). Catalysed by phosphopantothenoylcysteine decarboxylase / phosphopantothenate---cysteine ligase: coaBC (QAO71_16130).
* (R)-4'-Phosphopantothenoyl-L-cysteine => Pantetheine 4'-phosphate. (R)-4'-Phosphopantothenoyl-L-cysteine <=> Pantetheine 4'-phosphate + CO2 (R03269, EC 4.1.1.36). Catalysed by phosphopantothenoylcysteine decarboxylase / phosphopantothenate---cysteine ligase: coaBC.
* Pantetheine 4'-phosphate <=> Dephospho-CoA. ATP + Pantetheine 4'-phosphate <=> Diphosphate + Dephospho-CoA (R03035, EC 2.7.7.3). Catalysed by pantetheine-phosphate adenylyltransferase: coaD (QAO71_15910).
* L-Valine <=> 3-Methyl-2-oxobutanoic acid. L-Valine + 2-Oxoglutarate <=> 3-Methyl-2-oxobutanoic acid + L-Glutamate (R01214, EC 2.6.1.42). Catalysed by branched-chain amino acid aminotransferase: QAO71_04650.
* 3-Aminopropanal => beta-Alanine. 3-Aminopropanal + NAD+ + H2O <=> beta-Alanine + NADH + H+ (R00904, EC 1.2.1.3). Catalysed by aldehyde dehydrogenase (NAD+): QAO71_08320.
* CoA + Apo-[acyl-carrier protein] => Acyl-carrier protein + Adenosine 3',5'-bisphosphate. CoA + Apo-[acyl-carrier protein] <=> Adenosine 3',5'-bisphosphate + Acyl-carrier protein (R01625, EC 2.7.8.7). Catalysed by holo-[acyl-carrier protein] synthase: acpS (QAO71_03830).
* Pyruvate => (S)-2-Acetolactate. (S)-2-Acetolactate + CO2 <=> 2 Pyruvate (R00226, EC 2.2.1.6). Catalysed by acetolactate synthase I/II/III large subunit: QAO71_02335, QAO71_06240; acetolactate synthase I/III small subunit: ilvN (QAO71_02340).
* (S)-2-Acetolactate => (R)-2,3-Dihydroxy-3-methylbutanoate. (R)-2,3-Dihydroxy-3-methylbutanoate + NADP+ <=> (S)-2-Acetolactate + NADPH + H+ (R04439, EC 1.1.1.86). Catalysed by ketol-acid reductoisomerase: ilvC (QAO71_02345).
* (R)-2,3-Dihydroxy-3-methylbutanoate => 3-Methyl-2-oxobutanoic acid. (R)-2,3-Dihydroxy-3-methylbutanoate <=> 3-Methyl-2-oxobutanoic acid + H2O (R04441, EC 4.2.1.9). Catalysed by dihydroxy-acid dehydratase: ilvD (QAO71_14035).
* 5,6-Dihydrouracil => 3-Ureidopropionate. 5,6-Dihydrouracil + H2O <=> 3-Ureidopropionate (R02269, EC 3.5.2.2). Catalysed by dihydropyrimidinase: hydA (QAO71_01605).
* 3-Ureidopropionate => beta-Alanine. 3-Ureidopropionate + H2O <=> beta-Alanine + CO2 + Ammonia (R00905, EC 3.5.1.6). Catalysed by beta-ureidopropionase / N-carbamoyl-L-amino-acid hydrolase: QAO71_01645.

Modules complete in this genome:
* Valine/isoleucine biosynthesis, pyruvate => valine / 2-oxobutanoate => isoleucine (M00019)
